A KEGG organism pathway
Organism: Nitrospirillum viridazoti (Prokaryotes > Bacteria > Alphaproteobacteria > Nitrospirillum)
Genes are placed on KEGG's reference pathway by orthology. The organism may not use every step.

Reaction sequence 1 (genes listed for only part of it)
1) Chorismate <=> 4-Hydroxybenzoate. Reaction R01302. No gene is listed for this step.
2) 4-Hydroxybenzoate + all-trans-Polyprenyl diphosphate => 4-Hydroxy-3-polyprenylbenzoate. all-trans-Polyprenyl diphosphate + 4-Hydroxybenzoate <=> 4-Hydroxy-3-polyprenylbenzoate + Diphosphate (R05000, EC 2.5.1.39). Catalysed by 4-hydroxybenzoate polyprenyltransferase: Y958_10710.
3) 4-Hydroxy-3-polyprenylbenzoate => 2-Polyprenylphenol. 2-Polyprenylphenol + CO2 <=> 4-Hydroxy-3-polyprenylbenzoate (R04985, EC 4.1.1.98). Catalysed by 4-hydroxy-3-polyprenylbenzoate decarboxylase: Y958_10720; flavin prenyltransferase: Y958_09845.
4) 2-Polyprenylphenol => 2-Polyprenyl-6-hydroxyphenol. 2-Polyprenylphenol + Prephenate + Acceptor <=> 2-Polyprenyl-6-hydroxyphenol + Phenylpyruvate + CO2 + Reduced acceptor (R13439, EC 1.97.1.15). Catalysed by 2-(all-trans-polyprenyl)phenol 6-hydroxylase (prephenate) UbiU: Y958_29580; 2-(all-trans-polyprenyl)phenol 6-hydroxylase (prephenate) UbiV: Y958_29575.
5) 2-Polyprenyl-6-hydroxyphenol => 2-Polyprenyl-6-methoxyphenol. 2-Polyprenyl-6-hydroxyphenol + S-Adenosyl-L-methionine <=> 2-Polyprenyl-6-methoxyphenol + S-Adenosyl-L-homocysteine (R08769, EC 2.1.1.222). Catalysed by 2-polyprenyl-6-hydroxyphenyl methylase / 3-demethylubiquinone-9 3-methyltransferase: Y958_01585.
6) 2-Polyprenyl-6-methoxyphenol => 2-Methoxy-6-all-trans-polyprenyl-1,4-benzoquinol. 2-Polyprenyl-6-methoxyphenol + Prephenate + Acceptor <=> 2-Methoxy-6-all-trans-polyprenyl-1,4-benzoquinol + Phenylpyruvate + CO2 + Reduced acceptor (R13440, EC 1.97.1.15). Catalysed by 2-(all-trans-polyprenyl)phenol 6-hydroxylase (prephenate) UbiU: Y958_29580; 2-(all-trans-polyprenyl)phenol 6-hydroxylase (prephenate) UbiV: Y958_29575.
7) 2-Methoxy-6-all-trans-polyprenyl-1,4-benzoquinol => 5-Methoxy-2-methyl-3-(all-trans-polyprenyl)benzene-1,4-diol. S-Adenosyl-L-methionine + 2-Methoxy-6-all-trans-polyprenyl-1,4-benzoquinol <=> S-Adenosyl-L-homocysteine + 5-Methoxy-2-methyl-3-(all-trans-polyprenyl)benzene-1,4-diol (R09737, EC 2.1.1.201). Catalysed by demethylmenaquinone methyltransferase / 2-methoxy-6-polyprenyl-1,4-benzoquinol methylase: ubiE (Y958_01185).
8) 5-Methoxy-2-methyl-3-(all-trans-polyprenyl)benzene-1,4-diol => 3-Demethylubiquinol. 5-Methoxy-2-methyl-3-(all-trans-polyprenyl)benzene-1,4-diol + Prephenate + Acceptor <=> 3-Demethylubiquinol + Phenylpyruvate + CO2 + Reduced acceptor (R13441, EC 1.97.1.15). Catalysed by 2-(all-trans-polyprenyl)phenol 6-hydroxylase (prephenate) UbiU: Y958_29580; 2-(all-trans-polyprenyl)phenol 6-hydroxylase (prephenate) UbiV: Y958_29575.
9) 3-Demethylubiquinol => Ubiquinol. S-Adenosyl-L-methionine + 3-Demethylubiquinol <=> S-Adenosyl-L-homocysteine + Ubiquinol (R12657, EC 2.1.1.64). Catalysed by 2-polyprenyl-6-hydroxyphenyl methylase / 3-demethylubiquinone-9 3-methyltransferase: Y958_01585.

Reaction sequence 2 (genes listed for only part of it)
1) Chorismate <=> 4-Hydroxybenzoate. Reaction R01302. No gene is listed for this step.
2) 4-Hydroxybenzoate + all-trans-Polyprenyl diphosphate => 4-Hydroxy-3-polyprenylbenzoate. Reaction R05000 (Y958_10710), as in step 2 of reaction sequence 1.
3) 4-Hydroxy-3-polyprenylbenzoate => 2-Polyprenylphenol. Reaction R04985 (Y958_10720, Y958_09845), as in step 3 of reaction sequence 1.
4) 2-Polyprenylphenol => 2-Polyprenyl-6-hydroxyphenol. Reaction R08768. No gene is listed for this step.
5) 2-Polyprenyl-6-hydroxyphenol => 2-Polyprenyl-6-methoxyphenol. Reaction R08769 (Y958_01585), as in step 5 of reaction sequence 1.
6) 2-Polyprenyl-6-methoxyphenol => 2-Methoxy-6-all-trans-polyprenyl-1,4-benzoquinol. 2-Polyprenyl-6-methoxyphenol + Oxygen <=> 2-Methoxy-6-all-trans-polyprenyl-1,4-benzoquinol + H2O (R12658, EC 1.14.13.-). Catalysed by 2-octaprenyl-6-methoxyphenol hydroxylase: Y958_00370.
7) 2-Methoxy-6-all-trans-polyprenyl-1,4-benzoquinol => 5-Methoxy-2-methyl-3-(all-trans-polyprenyl)benzene-1,4-diol. Reaction R09737 (ubiE), as in step 7 of reaction sequence 1.
8) 5-Methoxy-2-methyl-3-(all-trans-polyprenyl)benzene-1,4-diol => 3-Demethylubiquinol. 5-Methoxy-2-methyl-3-(all-trans-polyprenyl)benzene-1,4-diol + Reduced acceptor + Oxygen <=> 3-Demethylubiquinol + Acceptor + H2O (R12067, EC 1.14.99.60). Catalysed by 3-demethoxyubiquinol 3-hydroxylase: Y958_02460.
9) 3-Demethylubiquinol => Ubiquinol. Reaction R12657 (Y958_01585), as in step 9 of reaction sequence 1.

Further reactions
  Demethylmenaquinol => Menaquinol. Demethylmenaquinol + S-Adenosyl-L-methionine <=> Menaquinol + S-Adenosyl-L-homocysteine (R09736, EC 2.1.1.163). Catalysed by demethylmenaquinone methyltransferase / 2-methoxy-6-polyprenyl-1,4-benzoquinol methylase: ubiE.
  Phylloquinone => Phylloquinol. Phylloquinone + NADH + H+ <=> Phylloquinol + NAD+ (R03816, EC 1.6.5.2). Catalysed by NAD(P)H dehydrogenase (quinone): Y958_02585, Y958_04705; NAD(P)H dehydrogenase (quinone): wrbA (Y958_03555), Y958_05745, wrbA (Y958_17535), wrbA (Y958_23520).
  Links 2-Polyprenyl-3-methyl-6-methoxy-1,4-benzoquinone and 2-Polyprenyl-3-methyl-5-hydroxy-6-methoxy-1,4-benzoquinone. 2-Polyprenyl-3-methyl-6-methoxy-1,4-benzoquinone + Reduced acceptor + Oxygen <=> 2-Polyprenyl-3-methyl-5-hydroxy-6-methoxy-1,4-benzoquinone + Acceptor + H2O (R08775, EC 1.14.13.-). Catalysed by 3-demethoxyubiquinol 3-hydroxylase: Y958_02460.
  Menaquinone => Menaquinol. Menaquinone + H+ + NADH <=> Menaquinol + NAD+ (R02964, EC 1.6.5.2). Catalysed by NAD(P)H dehydrogenase (quinone): Y958_02585, Y958_04705; NAD(P)H dehydrogenase (quinone): wrbA, Y958_05745.
  3-(4-Hydroxyphenyl)pyruvate => Homogentisate. 3-(4-Hydroxyphenyl)pyruvate + Oxygen <=> Homogentisate + CO2 (R02521, EC 1.13.11.27). Catalysed by 4-hydroxyphenylpyruvate dioxygenase: hppD (Y958_12210).
  4-Hydroxybenzoyl-CoA => 4-Hydroxybenzoate. 4-Hydroxybenzoyl-CoA + H2O <=> 4-Hydroxybenzoate + CoA (R01301, EC 3.1.2.23). Catalysed by 4-hydroxybenzoyl-CoA thioesterase: Y958_15245.
  2-Polyprenyl-6-methoxyphenol + Oxygen <=> 2-Polyprenyl-6-methoxy-1,4-benzoquinone + H2O (R08773, EC 1.14.13.-). Catalysed by 2-octaprenyl-6-methoxyphenol hydroxylase: Y958_00370.
  2-Polyprenyl-6-methoxy-1,4-benzoquinone + S-Adenosyl-L-methionine <=> 2-Polyprenyl-3-methyl-6-methoxy-1,4-benzoquinone + S-Adenosyl-L-homocysteine (R08774). Catalysed by demethylmenaquinone methyltransferase / 2-methoxy-6-polyprenyl-1,4-benzoquinol methylase: ubiE.

Other genes on the map
  Y958_29585: hypothetical protein [K24843]

Compounds on the reference map, across all species
L-Tyrosine; 4-Hydroxybenzoate; p-Coumaroyl-CoA; Chorismate; Geranyl diphosphate; Geranylgeranyl diphosphate; Ubiquinol; Ubiquinone; trans-Cinnamate; Homogentisate; 4-Coumarate; Menaquinone; Isochorismate; 3-(4-Hydroxyphenyl)pyruvate; Phylloquinone; alpha-Tocopherol; gamma-Tocopherol; 2-Succinylbenzoate; 4-Hydroxybenzoyl-CoA; 2-Succinylbenzoyl-CoA; Phylloquinol; 1,4-Dihydroxy-2-naphthoate; (R)-3-(4-Hydroxyphenyl)lactate; 4-(beta-D-Glucosyloxy)benzoate; all-trans-Nonaprenyl diphosphate; Phytyl diphosphate; 2-Polyprenylphenol; (1R,6R)-6-Hydroxy-2-succinylcyclohexa-2,4-diene-1-carboxylate; Menaquinol; all-trans-Polyprenyl diphosphate; 4-Hydroxy-3-polyprenylbenzoate; Vitamin K1 epoxide; Spirodilactone; Geranylhydroquinone; 2-Phytyl-1,4-naphthoquinone; delta-Tocopherol; beta-Tocopherol; alpha-Tocotrienol; beta-Tocotrienol; gamma-Tocotrienol; delta-Tocotrienol; 1,4-Dihydroxy-2-naphthoyl-CoA; 2-Methyl-6-phytylquinol; 2,3-Dimethyl-5-phytylquinol; 2-Succinyl-5-enolpyruvyl-6-hydroxy-3-cyclohexene-1-carboxylate; Plastoquinol-9; Futalosine; Dehypoxanthine futalosine; Cyclic dehypoxanthine futalosine; 1,4-Dihydroxy-6-naphthoate; Shikonin; 2-Polyprenyl-6-hydroxyphenol; 2-Polyprenyl-6-methoxyphenol; 3,4-Dihydroxy-5-polyprenylbenzoate; 3-Methoxy-4-hydroxy-5-polyprenylbenzoate; 2-Polyprenyl-3-methyl-6-methoxy-1,4-benzoquinone; 2-Polyprenyl-3-methyl-5-hydroxy-6-methoxy-1,4-benzoquinone; 2-Methyl-6-solanyl-1,4-benzoquinol; Geranyl-hydroxybenzoate; 3''-Hydroxy-geranylhydroquinone; Deoxyshikonin; Dihydroechinofuran; Dihydroshikonofuran; Demethylmenaquinol; 2-Methoxy-6-all-trans-polyprenyl-1,4-benzoquinol; 5-Methoxy-2-methyl-3-(all-trans-polyprenyl)benzene-1,4-diol; 2,3-Epoxymenaquinone; 6-Geranylgeranyl-2-methylbenzene-1,4-diol; 6-Geranylgeranyl-2,3-dimethylbenzene-1,4-diol; 3-[(1-Carboxyvinyl)oxy]benzoate; 6-Amino-6-deoxyfutalosine; Demethylphylloquinol; 3-Demethylubiquinol; 2-Carboxy-1,4-naphthoquinone

Name of this pathway: Ubiquinone and other terpenoid-quinone biosynthesis - Nitrospirillum viridazoti
KEGG pathway nao00130
Class: Metabolism > Metabolism of cofactors and vitamins

Ubiquinone (UQ), also called coenzyme Q, and plastoquinone (PQ) are electron carriers in oxidative phosphorylation and photosynthesis, respectively. The quinoid nucleus of ubiquinone is derived from the shikimate pathway; 4-hydroxybenzoate is directly formed from chorismate in bacteria, while it can be formed from either chorismate or tyrosine in yeast. The following biosynthesis of terpenoid moiety involves reactions of prenylation, decarboxylation, and three hydroxylations alternating with three methylations. The order of these reactions are somewhat different between bacteria and yeast. Phylloquinone (vitamin K1), menaquinone (vitamin K2), and tocopherol (vitamin E) are fat-soluble vitamins. Phylloquinone is a compound present in all photosynthetic plants serving as a cofactor for photosystem I-mediated electron transport. Menaquinone is an obligatory component of the electron-transfer pathway in bacteria.

Related pathways
  Oxidative phosphorylation; Phenylalanine, tyrosine and tryptophan biosynthesis; Terpenoid backbone biosynthesis
